A KEGG organism pathway
Organism: Tessaracoccus palaemonis (Prokaryotes > Bacteria > Actinomycetota > Tessaracoccus)
Derived from the reference map by orthology, which does not show that the pathway is active here.
Only part of this genome's gene assignments is listed here.

## Reaction sequence 1
(1) Chorismate <=> Prephenate (R01715, EC 5.4.99.5). Catalysed by chorismate mutase: KDB89_03850.
(2) Prephenate => Phenylpyruvate. Prephenate <=> Phenylpyruvate + H2O + CO2 (R01373, EC 4.2.1.51). Catalysed by prephenate dehydratase: pheA (KDB89_01155).
(3) Phenylpyruvate <=> L-Phenylalanine. L-Phenylalanine + 2-Oxoglutarate <=> Phenylpyruvate + L-Glutamate (R00694, EC 2.6.1.57, 2.6.1.9). Catalysed by histidinol-phosphate aminotransferase: KDB89_06630; aromatic-amino-acid transaminase: KDB89_05960.

## Reaction sequence 2
(1) Chorismate <=> Prephenate. Reaction R01715 (KDB89_03850), as in step 1 of reaction sequence 1.
(2) Prephenate <=> 3-(4-Hydroxyphenyl)pyruvate. Prephenate + NAD+ <=> 3-(4-Hydroxyphenyl)pyruvate + CO2 + NADH + H+ (R01728, EC 1.3.1.12). Catalysed by prephenate dehydrogenase: KDB89_07025.
(3) 3-(4-Hydroxyphenyl)pyruvate <=> L-Tyrosine. L-Tyrosine + 2-Oxoglutarate <=> 3-(4-Hydroxyphenyl)pyruvate + L-Glutamate (R00734, EC 2.6.1.57, 2.6.1.9). Catalysed by histidinol-phosphate aminotransferase: KDB89_06630; aromatic-amino-acid transaminase: KDB89_05960.

## Reaction sequence 3 (genes listed for only part of it)
(1) Phosphoenolpyruvate + D-Erythrose 4-phosphate => 2-Dehydro-3-deoxy-D-arabino-heptonate 7-phosphate. Phosphoenolpyruvate + D-Erythrose 4-phosphate + H2O <=> 2-Dehydro-3-deoxy-D-arabino-heptonate 7-phosphate + Orthophosphate (R01826, EC 2.5.1.54). Catalysed by 3-deoxy-7-phosphoheptulonate synthase: KDB89_09675.
(2) 2-Dehydro-3-deoxy-D-arabino-heptonate 7-phosphate => 3-Dehydroquinate. 2-Dehydro-3-deoxy-D-arabino-heptonate 7-phosphate <=> 3-Dehydroquinate + Orthophosphate (R03083, EC 4.2.3.4). Catalysed by 3-dehydroquinate synthase: aroB (KDB89_06790).
(3) 3-Dehydroquinate <=> 3-Dehydroshikimate. 3-Dehydroquinate <=> 3-Dehydroshikimate + H2O (R03084, EC 4.2.1.10). Catalysed by 3-dehydroquinate dehydratase II: KDB89_04280.
(4) 3-Dehydroshikimate <=> Shikimate. Reaction R02413.
(5) Shikimate => Shikimate 3-phosphate. ATP + Shikimate <=> ADP + Shikimate 3-phosphate (R02412, EC 2.7.1.71). Catalysed by shikimate kinase: KDB89_06785.
(6) Shikimate 3-phosphate <=> 5-O-(1-Carboxyvinyl)-3-phosphoshikimate. Phosphoenolpyruvate + Shikimate 3-phosphate <=> Orthophosphate + 5-O-(1-Carboxyvinyl)-3-phosphoshikimate (R03460, EC 2.5.1.19). Catalysed by 3-phosphoshikimate 1-carboxyvinyltransferase: aroA (KDB89_06210).
(7) 5-O-(1-Carboxyvinyl)-3-phosphoshikimate => Chorismate. 5-O-(1-Carboxyvinyl)-3-phosphoshikimate <=> Chorismate + Orthophosphate (R01714, EC 4.2.3.5). Catalysed by chorismate synthase: aroC (KDB89_06780).

## Reaction sequence 4
(1) Chorismate => Anthranilate. Chorismate + Ammonia <=> Anthranilate + Pyruvate + H2O (R00985, EC 4.1.3.27). Catalysed by anthranilate synthase component I: KDB89_06535. Alternatively: Chorismate + L-Glutamine <=> Anthranilate + Pyruvate + L-Glutamate (R00986, EC 4.1.3.27). Catalysed by anthranilate synthase component I: KDB89_06535.
(2) Anthranilate <=> N-(5-Phospho-D-ribosyl)anthranilate. N-(5-Phospho-D-ribosyl)anthranilate + Diphosphate <=> Anthranilate + 5-Phospho-alpha-D-ribose 1-diphosphate (R01073, EC 2.4.2.18). Catalysed by anthranilate phosphoribosyltransferase: trpD (KDB89_09730).
(3) N-(5-Phospho-D-ribosyl)anthranilate <=> 1-(2-Carboxyphenylamino)-1-deoxy-D-ribulose 5-phosphate (R03509, EC 5.3.1.24). Catalysed by phosphoribosyl isomerase A: priA (KDB89_06645).
(4) 1-(2-Carboxyphenylamino)-1-deoxy-D-ribulose 5-phosphate <=> Indoleglycerol phosphate. 1-(2-Carboxyphenylamino)-1-deoxy-D-ribulose 5-phosphate <=> Indoleglycerol phosphate + CO2 + H2O (R03508, EC 4.1.1.48). Catalysed by indole-3-glycerol phosphate synthase: trpC (KDB89_06550).
(5) Indoleglycerol phosphate <=> L-Tryptophan. L-Serine + Indoleglycerol phosphate <=> L-Tryptophan + D-Glyceraldehyde 3-phosphate + H2O (R02722, EC 4.2.1.20). Catalysed by tryptophan synthase alpha chain: trpA (KDB89_06560); tryptophan synthase beta chain: trpB (KDB89_06555).

## Further reactions
- Prephenate => L-Arogenate. Oxaloacetate + L-Arogenate <=> L-Aspartate + Prephenate (R01731, EC 2.6.1.57). Catalysed by aromatic-amino-acid transaminase: KDB89_05960.
- L-Arogenate => L-Phenylalanine. L-Arogenate <=> L-Phenylalanine + H2O + CO2 (R00691, EC 4.2.1.51). Catalysed by prephenate dehydratase: pheA.
- Indoleglycerol phosphate <=> Indole. Indoleglycerol phosphate <=> Indole + D-Glyceraldehyde 3-phosphate (R02340, EC 4.2.1.20). Catalysed by tryptophan synthase alpha chain: trpA; tryptophan synthase beta chain: trpB.
- Indole => L-Tryptophan. L-Serine + Indole <=> L-Tryptophan + H2O (R00674, EC 4.2.1.20). Catalysed by tryptophan synthase alpha chain: trpA; tryptophan synthase beta chain: trpB.

Name of this pathway: Phenylalanine, tyrosine and tryptophan biosynthesis - Tessaracoccus palaemonis
KEGG pathway tej00400
Class: Metabolism > Amino acid metabolism

## Modules complete in this genome
- Phenylalanine biosynthesis, chorismate => phenylpyruvate => phenylalanine (M00024)
- Tyrosine biosynthesis, chorismate => HPP => tyrosine (M00025)
